Isopentenyl diphosphate biosynthesis via DXP pathway in Gemmobacter lutimaris

Class: Isoprenoid biosynthesis. Proteins placed by automatic annotation (unreviewed entries).

Sub-pathway: isopentenyl diphosphate from 1-deoxy-D-xylulose 5-phosphate
Step 1 of 6: 1-deoxy-D-xylulose-5-phosphate reductoisomerase (EC 1.1.1.267). Genes: dxr (D2N39_13370, A0A398BS13)
  2-C-methyl-D-erythritol 4-phosphate + NADP(+) = 1-deoxy-D-xylulose 5-phosphate + NADPH + H(+) [RHEA:13717]
Step 3 of 6: 4-(cytidine 5'-diphospho)-2-C-methyl-D-erythritol kinase (EC 2.7.1.148). Genes: ispE (D2N39_06195, A0A398C196)
  4-CDP-2-C-methyl-D-erythritol + ATP = 4-CDP-2-C-methyl-D-erythritol 2-phosphate + ADP + H(+) [RHEA:18437]
Step 4 of 6: 2-C-methyl-D-erythritol 2,4-cyclodiphosphate synthase (EC 4.6.1.12); 2-C-methyl-D-erythritol 4-phosphate cytidylyltransferase (EC 2.7.7.60). Genes: ispDF (D2N39_13920, A0A398BSG8)
  4-CDP-2-C-methyl-D-erythritol 2-phosphate = 2-C-methyl-D-erythritol 2,4-cyclic diphosphate + CMP [RHEA:23864]
  2-C-methyl-D-erythritol 4-phosphate + CTP + H(+) = 4-CDP-2-C-methyl-D-erythritol + diphosphate [RHEA:13429]
Step 5 of 6: (E)-4-hydroxy-3-methylbut-2-enyl-diphosphate synthase (flavodoxin) (EC 1.17.7.3). Genes: ispG (D2N39_01230, A0A398C2U2)
  (2E)-4-hydroxy-3-methylbut-2-enyl diphosphate + oxidized [flavodoxin] + H2O + 2 H(+) = 2-C-methyl-D-erythritol 2,4-cyclic diphosphate + reduced [flavodoxin] [RHEA:43604]
Step 6 of 6: 4-hydroxy-3-methylbut-2-enyl diphosphate reductase (EC 1.17.7.4). Genes: ispH (D2N39_05850, A0A398BXK6)
  dimethylallyl diphosphate + 2 oxidized [2Fe-2S]-[ferredoxin] + H2O = (2E)-4-hydroxy-3-methylbut-2-enyl diphosphate + 2 reduced [2Fe-2S]-[ferredoxin] + 2 H(+) [RHEA:24825]
  isopentenyl diphosphate + 2 oxidized [2Fe-2S]-[ferredoxin] + H2O = (2E)-4-hydroxy-3-methylbut-2-enyl diphosphate + 2 reduced [2Fe-2S]-[ferredoxin] + 2 H(+) [RHEA:24488]
